A KEGG organism pathway
Organism: Corynebacterium camporealensis (Prokaryotes > Bacteria > Actinomycetota > Corynebacterium)
Derived from the reference map by orthology, which does not show that the pathway is active here.

Reactions
5-Carboxy-2-pentenoyl-CoA => (3S)-3-Hydroxyadipyl-CoA. 5-Carboxy-2-pentenoyl-CoA + H2O <=> (3S)-3-Hydroxyadipyl-CoA (R06942, EC 4.2.1.17). Catalysed by enoyl-CoA hydratase: echA8 (UL81_04015).
(3S)-3-Hydroxyadipyl-CoA => 3-Oxoadipyl-CoA. (3S)-3-Hydroxyadipyl-CoA + NAD+ <=> 3-Oxoadipyl-CoA + NADH + H+ (R06941, EC 1.1.1.157, 1.1.1.35). Catalysed by 3-hydroxyacyl-CoA dehydrogenase: fadB4 (UL81_10630), fadB2 (UL81_10975).

This pathway is Caprolactam degradation - Corynebacterium camporealensis.
KEGG pathway ccj00930
Class: Metabolism > Xenobiotics biodegradation and metabolism
